# Ciclev10021278m.g targets (part 2 of 3)

Organism: Citrus clementina
Source: PlantRegMap
Method: promoter scan with the factor's binding motif, no further support

Genes with the motif in their promoter, continued:
Ciclev10009871m.g, Ciclev10009748m.g, Ciclev10014333m.g, Ciclev10004221m.g, Ciclev10019765m.g, Ciclev10028062m.g, Ciclev10013768m.g, Ciclev10028798m.g, Ciclev10008357m.g, Ciclev10012210m.g, Ciclev10028965m.g, Ciclev10029760m.g, Ciclev10021868m.g, Ciclev10007727m.g, Ciclev10003417m.g, Ciclev10024293m.g, Ciclev10003936m.g, Ciclev10011273m.g, Ciclev10017419m.g, Ciclev10009068m.g, Ciclev10004380m.g, Ciclev10013349m.g, Ciclev10015105m.g, Ciclev10022186m.g, Ciclev10004761m.g,
Ciclev10022574m.g, Ciclev10009906m.g, Ciclev10009195m.g, Ciclev10002672m.g, Ciclev10022206m.g, Ciclev10028145m.g, Ciclev10021021m.g, Ciclev10006772m.g, Ciclev10021497m.g, Ciclev10008160m.g, Ciclev10011670m.g, Ciclev10025609m.g, Ciclev10005433m.g, Ciclev10026071m.g, Ciclev10004065m.g, Ciclev10032535m.g, Ciclev10000295m.g, Ciclev10010436m.g, Ciclev10020221m.g, Ciclev10022582m.g, Ciclev10003313m.g, Ciclev10020068m.g, Ciclev10003265m.g, Ciclev10006761m.g, Ciclev10010245m.g,
Ciclev10022295m.g, Ciclev10022591m.g, Ciclev10028267m.g, Ciclev10018712m.g, Ciclev10019446m.g, Ciclev10030098m.g, Ciclev10025584m.g, Ciclev10001014m.g, Ciclev10019915m.g, Ciclev10007150m.g, Ciclev10012137m.g, Ciclev10031042m.g, Ciclev10015841m.g, Ciclev10002350m.g, Ciclev10012700m.g, Ciclev10001122m.g, Ciclev10032927m.g, Ciclev10021010m.g, Ciclev10023795m.g, Ciclev10007637m.g, Ciclev10001015m.g, Ciclev10018382m.g, Ciclev10021907m.g, Ciclev10025353m.g, Ciclev10014795m.g,
Ciclev10014300m.g, Ciclev10013740m.g, Ciclev10002365m.g, Ciclev10030666m.g, Ciclev10024013m.g, Ciclev10020835m.g, Ciclev10030708m.g, Ciclev10031311m.g, Ciclev10017370m.g, Ciclev10014605m.g, Ciclev10005655m.g, Ciclev10033431m.g, Ciclev10030008m.g, Ciclev10014854m.g, Ciclev10013782m.g, Ciclev10033740m.g, Ciclev10028167m.g, Ciclev10020943m.g, Ciclev10012395m.g, Ciclev10023874m.g, Ciclev10015421m.g, Ciclev10033506m.g, Ciclev10002693m.g, Ciclev10019844m.g, Ciclev10026629m.g,
Ciclev10001476m.g, Ciclev10015838m.g, Ciclev10031165m.g, Ciclev10030689m.g, Ciclev10024227m.g, Ciclev10000067m.g, Ciclev10002844m.g, Ciclev10022952m.g, Ciclev10004275m.g, Ciclev10025803m.g, Ciclev10009189m.g, Ciclev10013675m.g, Ciclev10013431m.g, Ciclev10026907m.g, Ciclev10026971m.g, Ciclev10026425m.g, Ciclev10030291m.g, Ciclev10010167m.g, Ciclev10027091m.g, Ciclev10010602m.g, Ciclev10022335m.g, Ciclev10014122m.g, Ciclev10004456m.g, Ciclev10020092m.g, Ciclev10025967m.g,
Ciclev10026526m.g, Ciclev10002808m.g, Ciclev10028653m.g, Ciclev10027539m.g, Ciclev10023939m.g, Ciclev10031576m.g, Ciclev10018328m.g, Ciclev10009355m.g, Ciclev10003660m.g, Ciclev10009634m.g, Ciclev10018210m.g, Ciclev10014634m.g, Ciclev10010069m.g, Ciclev10001602m.g, Ciclev10032968m.g, Ciclev10007247m.g, Ciclev10020990m.g, Ciclev10024285m.g, Ciclev10026550m.g, Ciclev10027117m.g, Ciclev10023312m.g, Ciclev10018483m.g, Ciclev10015549m.g, Ciclev10023211m.g, Ciclev10013432m.g,
Ciclev10001513m.g, Ciclev10017822m.g, Ciclev10006275m.g, Ciclev10000727m.g, Ciclev10016020m.g, Ciclev10022940m.g, Ciclev10018022m.g, Ciclev10023998m.g, Ciclev10029230m.g, Ciclev10033696m.g, Ciclev10030387m.g, Ciclev10012148m.g, Ciclev10014719m.g, Ciclev10008356m.g, Ciclev10023546m.g, Ciclev10027379m.g, Ciclev10027839m.g, Ciclev10007804m.g, Ciclev10023317m.g, Ciclev10025891m.g, Ciclev10017174m.g, Ciclev10027303m.g, Ciclev10031163m.g, Ciclev10012805m.g, Ciclev10025334m.g,
Ciclev10027121m.g, Ciclev10013236m.g, Ciclev10008442m.g, Ciclev10026339m.g, Ciclev10014515m.g, Ciclev10023178m.g, Ciclev10024035m.g, Ciclev10009118m.g, Ciclev10028539m.g, Ciclev10004742m.g, Ciclev10008737m.g, Ciclev10016703m.g, Ciclev10001979m.g, Ciclev10024689m.g, Ciclev10010101m.g, Ciclev10025791m.g, Ciclev10029642m.g, Ciclev10032910m.g, Ciclev10024871m.g, Ciclev10020502m.g, Ciclev10026129m.g, Ciclev10010582m.g, Ciclev10008685m.g, Ciclev10033122m.g, Ciclev10002294m.g,
Ciclev10010423m.g, Ciclev10005916m.g, Ciclev10007320m.g, Ciclev10031081m.g, Ciclev10029245m.g, Ciclev10032099m.g, Ciclev10013205m.g, Ciclev10033030m.g, Ciclev10025528m.g, Ciclev10028872m.g, Ciclev10016354m.g, Ciclev10024667m.g, Ciclev10015039m.g, Ciclev10015281m.g, Ciclev10030345m.g, Ciclev10031045m.g, Ciclev10002396m.g, Ciclev10000367m.g, Ciclev10010298m.g, Ciclev10018243m.g, Ciclev10031748m.g, Ciclev10017355m.g, Ciclev10030115m.g, Ciclev10018121m.g, Ciclev10013720m.g,
Ciclev10004753m.g, Ciclev10002417m.g, Ciclev10021791m.g, Ciclev10005535m.g, Ciclev10005842m.g, Ciclev10032676m.g, Ciclev10021740m.g, Ciclev10009301m.g, Ciclev10027742m.g, Ciclev10011199m.g, Ciclev10032862m.g, Ciclev10027670m.g, Ciclev10016662m.g, Ciclev10007076m.g, Ciclev10006302m.g, Ciclev10006192m.g, Ciclev10029628m.g, Ciclev10015276m.g, Ciclev10010598m.g, Ciclev10031053m.g, Ciclev10015940m.g, Ciclev10008455m.g, Ciclev10004549m.g, Ciclev10007242m.g, Ciclev10001636m.g,
Ciclev10000225m.g, Ciclev10027342m.g, Ciclev10009734m.g, Ciclev10013296m.g, Ciclev10018112m.g, Ciclev10019709m.g, Ciclev10016709m.g, Ciclev10002419m.g, Ciclev10001078m.g, Ciclev10000716m.g, Ciclev10017367m.g, Ciclev10007931m.g, Ciclev10010142m.g, Ciclev10001396m.g, Ciclev10013119m.g, Ciclev10019581m.g, Ciclev10009941m.g, Ciclev10031155m.g, Ciclev10028164m.g, Ciclev10014027m.g, Ciclev10003330m.g, Ciclev10004535m.g, Ciclev10009263m.g, Ciclev10022976m.g, Ciclev10031919m.g,
Ciclev10020913m.g, Ciclev10026703m.g, Ciclev10002035m.g, Ciclev10017997m.g, Ciclev10001424m.g, Ciclev10029856m.g, Ciclev10029271m.g, Ciclev10003364m.g, Ciclev10021239m.g, Ciclev10023557m.g, Ciclev10010846m.g, Ciclev10032165m.g, Ciclev10008729m.g, Ciclev10020424m.g, Ciclev10001506m.g, Ciclev10029259m.g, Ciclev10006537m.g, Ciclev10026234m.g, Ciclev10003181m.g, Ciclev10026493m.g, Ciclev10029012m.g, Ciclev10018288m.g, Ciclev10002116m.g, Ciclev10004147m.g, Ciclev10021329m.g,
Ciclev10016270m.g, Ciclev10030757m.g, Ciclev10007644m.g, Ciclev10001069m.g, Ciclev10018488m.g, Ciclev10015025m.g, Ciclev10021025m.g, Ciclev10004062m.g, Ciclev10014703m.g, Ciclev10033602m.g, Ciclev10024951m.g, Ciclev10025088m.g, Ciclev10027840m.g, Ciclev10033554m.g, Ciclev10032636m.g, Ciclev10017940m.g, Ciclev10028169m.g, Ciclev10019720m.g, Ciclev10024788m.g, Ciclev10027395m.g, Ciclev10010897m.g, Ciclev10001071m.g, Ciclev10014587m.g, Ciclev10013126m.g, Ciclev10006639m.g,
Ciclev10028345m.g, Ciclev10028358m.g, Ciclev10000255m.g, Ciclev10019526m.g, Ciclev10000311m.g, Ciclev10016788m.g, Ciclev10013650m.g, Ciclev10024036m.g, Ciclev10026328m.g, Ciclev10023533m.g, Ciclev10020833m.g, Ciclev10017735m.g, Ciclev10005403m.g, Ciclev10008687m.g, Ciclev10005237m.g, Ciclev10000794m.g, Ciclev10020507m.g, Ciclev10007886m.g, Ciclev10024419m.g, Ciclev10032346m.g, Ciclev10007621m.g, Ciclev10016229m.g, Ciclev10006518m.g, Ciclev10012262m.g, Ciclev10017380m.g,
Ciclev10027681m.g, Ciclev10014373m.g, Ciclev10018054m.g, Ciclev10030070m.g, Ciclev10014187m.g, Ciclev10006709m.g, Ciclev10030111m.g, Ciclev10002876m.g, Ciclev10031306m.g, Ciclev10007134m.g, Ciclev10027343m.g, Ciclev10009861m.g, Ciclev10009601m.g, Ciclev10019620m.g, Ciclev10021224m.g, Ciclev10014844m.g, Ciclev10025941m.g, Ciclev10003149m.g, Ciclev10014180m.g, Ciclev10029235m.g, Ciclev10000467m.g, Ciclev10023529m.g, Ciclev10024146m.g, Ciclev10021032m.g, Ciclev10025446m.g,
Ciclev10004212m.g, Ciclev10011367m.g, Ciclev10020872m.g, Ciclev10016668m.g, Ciclev10030842m.g, Ciclev10005506m.g, Ciclev10004678m.g, Ciclev10023068m.g, Ciclev10027116m.g, Ciclev10003850m.g, Ciclev10016881m.g, Ciclev10019935m.g, Ciclev10024510m.g, Ciclev10029577m.g, Ciclev10026302m.g, Ciclev10007716m.g, Ciclev10011666m.g, Ciclev10030209m.g, Ciclev10017676m.g, Ciclev10033748m.g, Ciclev10032806m.g, Ciclev10033111m.g, Ciclev10030747m.g, Ciclev10000202m.g, Ciclev10021491m.g,
Ciclev10009918m.g, Ciclev10028344m.g, Ciclev10005461m.g, Ciclev10013072m.g, Ciclev10006552m.g, Ciclev10002215m.g, Ciclev10000155m.g, Ciclev10032771m.g, Ciclev10010475m.g, Ciclev10024938m.g, Ciclev10007412m.g, Ciclev10017674m.g, Ciclev10028852m.g, Ciclev10013190m.g, Ciclev10033021m.g, Ciclev10003738m.g, Ciclev10007070m.g, Ciclev10024334m.g, Ciclev10025701m.g, Ciclev10016823m.g, Ciclev10017554m.g, Ciclev10033688m.g, Ciclev10011184m.g, Ciclev10033222m.g, Ciclev10023796m.g,
Ciclev10019553m.g, Ciclev10000389m.g, Ciclev10024615m.g, Ciclev10033624m.g, Ciclev10021373m.g, Ciclev10006455m.g, Ciclev10030933m.g, Ciclev10002625m.g, Ciclev10024065m.g, Ciclev10012160m.g, Ciclev10010371m.g, Ciclev10022924m.g, Ciclev10017195m.g, Ciclev10016076m.g, Ciclev10007304m.g, Ciclev10022394m.g, Ciclev10030105m.g, Ciclev10032657m.g, Ciclev10024543m.g, Ciclev10016092m.g, Ciclev10031320m.g, Ciclev10001534m.g, Ciclev10022670m.g, Ciclev10011810m.g, Ciclev10010355m.g,
Ciclev10026299m.g, Ciclev10020755m.g, Ciclev10016345m.g, Ciclev10004003m.g, Ciclev10010730m.g, Ciclev10033441m.g, Ciclev10016084m.g, Ciclev10013953m.g, Ciclev10013426m.g, Ciclev10006230m.g, Ciclev10009645m.g, Ciclev10027218m.g, Ciclev10015577m.g, Ciclev10030940m.g, Ciclev10014391m.g, Ciclev10018316m.g, Ciclev10024229m.g, Ciclev10026763m.g, Ciclev10025338m.g, Ciclev10000491m.g, Ciclev10007575m.g, Ciclev10031470m.g, Ciclev10014328m.g, Ciclev10030129m.g, Ciclev10030021m.g,
Ciclev10018071m.g, Ciclev10024162m.g, Ciclev10004554m.g, Ciclev10024563m.g, Ciclev10031232m.g, Ciclev10021041m.g, Ciclev10005194m.g, Ciclev10031413m.g, Ciclev10029198m.g, Ciclev10000021m.g, Ciclev10025470m.g, Ciclev10012732m.g, Ciclev10014085m.g, Ciclev10033497m.g, Ciclev10008615m.g, Ciclev10026265m.g, Ciclev10012329m.g, Ciclev10015968m.g, Ciclev10021357m.g, Ciclev10000161m.g, Ciclev10013322m.g, Ciclev10016080m.g, Ciclev10025301m.g, Ciclev10019874m.g, Ciclev10023665m.g,
Ciclev10032005m.g, Ciclev10014153m.g, Ciclev10012786m.g, Ciclev10008053m.g, Ciclev10018126m.g, Ciclev10017201m.g, Ciclev10008052m.g, Ciclev10012405m.g, Ciclev10022986m.g, Ciclev10020409m.g, Ciclev10033520m.g, Ciclev10033586m.g, Ciclev10012753m.g, Ciclev10028328m.g, Ciclev10029864m.g, Ciclev10008308m.g, Ciclev10025844m.g, Ciclev10000447m.g, Ciclev10006360m.g, Ciclev10018136m.g, Ciclev10033758m.g, Ciclev10026201m.g, Ciclev10020940m.g, Ciclev10026981m.g, Ciclev10001433m.g,
Ciclev10033417m.g, Ciclev10030573m.g, Ciclev10009836m.g, Ciclev10027859m.g, Ciclev10030102m.g, Ciclev10009186m.g, Ciclev10030739m.g, Ciclev10026199m.g, Ciclev10004441m.g, Ciclev10024823m.g, Ciclev10009322m.g, Ciclev10024792m.g, Ciclev10003996m.g, Ciclev10002282m.g, Ciclev10006181m.g, Ciclev10011520m.g, Ciclev10013010m.g, Ciclev10023449m.g, Ciclev10018730m.g, Ciclev10000487m.g, Ciclev10018305m.g, Ciclev10021132m.g, Ciclev10004790m.g, Ciclev10009089m.g, Ciclev10026743m.g,
Ciclev10031694m.g, Ciclev10000013m.g, Ciclev10007216m.g, Ciclev10017393m.g, Ciclev10008878m.g, Ciclev10029798m.g, Ciclev10027705m.g, Ciclev10001627m.g, Ciclev10004799m.g, Ciclev10017305m.g, Ciclev10014407m.g, Ciclev10001975m.g, Ciclev10029351m.g, Ciclev10032357m.g, Ciclev10012094m.g, Ciclev10010725m.g, Ciclev10024169m.g, Ciclev10005278m.g, Ciclev10025601m.g, Ciclev10002676m.g, Ciclev10028468m.g, Ciclev10014243m.g, Ciclev10015375m.g, Ciclev10001154m.g, Ciclev10011843m.g,
Ciclev10008648m.g, Ciclev10027442m.g, Ciclev10010867m.g, Ciclev10018190m.g, Ciclev10029719m.g, Ciclev10019728m.g, Ciclev10023759m.g, Ciclev10028658m.g, Ciclev10015851m.g, Ciclev10010989m.g, Ciclev10014437m.g, Ciclev10029930m.g, Ciclev10013741m.g, Ciclev10025933m.g, Ciclev10022498m.g, Ciclev10017819m.g, Ciclev10030482m.g, Ciclev10018855m.g, Ciclev10010708m.g, Ciclev10004048m.g, Ciclev10007403m.g, Ciclev10015208m.g, Ciclev10017390m.g, Ciclev10009814m.g, Ciclev10015713m.g,
Ciclev10004238m.g, Ciclev10028631m.g, Ciclev10014327m.g, Ciclev10004667m.g, Ciclev10024480m.g, Ciclev10005544m.g, Ciclev10006394m.g, Ciclev10015426m.g, Ciclev10004265m.g, Ciclev10003259m.g, Ciclev10011197m.g, Ciclev10010494m.g, Ciclev10021126m.g, Ciclev10016485m.g, Ciclev10017508m.g, Ciclev10009884m.g, Ciclev10027740m.g, Ciclev10020119m.g, Ciclev10002113m.g, Ciclev10000238m.g, Ciclev10005989m.g, Ciclev10014826m.g, Ciclev10033598m.g, Ciclev10020384m.g, Ciclev10009756m.g,
Ciclev10017397m.g, Ciclev10030725m.g, Ciclev10022462m.g, Ciclev10029604m.g, Ciclev10003091m.g, Ciclev10029503m.g, Ciclev10019218m.g, Ciclev10001690m.g, Ciclev10030778m.g, Ciclev10021174m.g, Ciclev10000358m.g, Ciclev10011037m.g, Ciclev10018480m.g, Ciclev10030276m.g, Ciclev10002053m.g, Ciclev10028403m.g, Ciclev10017991m.g, Ciclev10002509m.g, Ciclev10019196m.g, Ciclev10025816m.g, Ciclev10002613m.g, Ciclev10015169m.g, Ciclev10010918m.g, Ciclev10007364m.g, Ciclev10013611m.g,
Ciclev10007625m.g, Ciclev10010926m.g, Ciclev10026314m.g, Ciclev10022527m.g, Ciclev10010199m.g, Ciclev10022085m.g, Ciclev10029529m.g, Ciclev10029894m.g, Ciclev10000120m.g, Ciclev10007223m.g, Ciclev10012616m.g, Ciclev10004290m.g, Ciclev10007331m.g, Ciclev10021624m.g, Ciclev10011260m.g, Ciclev10023302m.g, Ciclev10001999m.g, Ciclev10018473m.g, Ciclev10011220m.g, Ciclev10006030m.g, Ciclev10023260m.g, Ciclev10006049m.g, Ciclev10016100m.g, Ciclev10021116m.g, Ciclev10000635m.g,
Ciclev10032776m.g, Ciclev10019319m.g, Ciclev10022996m.g, Ciclev10020085m.g, Ciclev10024128m.g, Ciclev10015224m.g, Ciclev10014322m.g, Ciclev10011643m.g, Ciclev10030130m.g, Ciclev10022019m.g, Ciclev10023757m.g, Ciclev10020130m.g, Ciclev10033969m.g, Ciclev10026925m.g, Ciclev10014125m.g, Ciclev10027792m.g, Ciclev10003564m.g, Ciclev10028649m.g, Ciclev10028208m.g, Ciclev10011410m.g, Ciclev10022826m.g, Ciclev10007428m.g, Ciclev10028903m.g, Ciclev10003070m.g, Ciclev10004689m.g,
Ciclev10005189m.g, Ciclev10013598m.g, Ciclev10029643m.g, Ciclev10022792m.g, Ciclev10010263m.g, Ciclev10031760m.g, Ciclev10010592m.g, Ciclev10028684m.g, Ciclev10029737m.g, Ciclev10007677m.g, Ciclev10028483m.g, Ciclev10005901m.g, Ciclev10010649m.g, Ciclev10024318m.g, Ciclev10003742m.g, Ciclev10028887m.g, Ciclev10023202m.g, Ciclev10027752m.g, Ciclev10027726m.g, Ciclev10017580m.g, Ciclev10032936m.g, Ciclev10006463m.g, Ciclev10005911m.g, Ciclev10026595m.g, Ciclev10020621m.g,
Ciclev10008171m.g, Ciclev10010555m.g, Ciclev10013333m.g, Ciclev10028495m.g, Ciclev10021750m.g, Ciclev10004133m.g, Ciclev10007933m.g, Ciclev10000276m.g, Ciclev10010591m.g, Ciclev10015510m.g, Ciclev10022531m.g, Ciclev10009891m.g, Ciclev10016118m.g, Ciclev10016210m.g, Ciclev10018741m.g, Ciclev10001729m.g, Ciclev10031228m.g, Ciclev10031225m.g, Ciclev10015681m.g, Ciclev10008397m.g, Ciclev10031362m.g, Ciclev10031733m.g, Ciclev10014524m.g, Ciclev10005894m.g, Ciclev10004858m.g,
Ciclev10010118m.g, Ciclev10007188m.g, Ciclev10027445m.g, Ciclev10028368m.g, Ciclev10022334m.g, Ciclev10022733m.g, Ciclev10000302m.g, Ciclev10011211m.g, Ciclev10024929m.g, Ciclev10025305m.g, Ciclev10027580m.g, Ciclev10010627m.g, Ciclev10028157m.g, Ciclev10031035m.g, Ciclev10032207m.g, Ciclev10028776m.g, Ciclev10007505m.g, Ciclev10013480m.g, Ciclev10022530m.g, Ciclev10027964m.g, Ciclev10003317m.g, Ciclev10024732m.g, Ciclev10031419m.g, Ciclev10013030m.g, Ciclev10025337m.g,
Ciclev10020423m.g, Ciclev10010891m.g, Ciclev10017858m.g, Ciclev10007366m.g, Ciclev10017251m.g, Ciclev10031179m.g, Ciclev10016674m.g, Ciclev10003825m.g, Ciclev10002803m.g, Ciclev10033614m.g, Ciclev10030319m.g, Ciclev10031956m.g, Ciclev10026592m.g, Ciclev10025838m.g, Ciclev10008921m.g, Ciclev10022528m.g, Ciclev10011021m.g, Ciclev10008659m.g, Ciclev10004190m.g, Ciclev10031097m.g, Ciclev10033392m.g, Ciclev10018793m.g, Ciclev10007074m.g, Ciclev10028932m.g, Ciclev10032440m.g,
Ciclev10009913m.g, Ciclev10032259m.g, Ciclev10028114m.g, Ciclev10027329m.g, Ciclev10020911m.g, Ciclev10007787m.g, Ciclev10021532m.g, Ciclev10016071m.g, Ciclev10027868m.g, Ciclev10003838m.g, Ciclev10008309m.g, Ciclev10022368m.g, Ciclev10031011m.g, Ciclev10028573m.g, Ciclev10013612m.g, Ciclev10000461m.g, Ciclev10024301m.g, Ciclev10018182m.g, Ciclev10025233m.g, Ciclev10032913m.g, Ciclev10027353m.g, Ciclev10031963m.g, Ciclev10023448m.g, Ciclev10000983m.g, Ciclev10021852m.g,
Ciclev10010749m.g, Ciclev10019894m.g, Ciclev10017225m.g, Ciclev10005128m.g, Ciclev10013321m.g, Ciclev10004093m.g, Ciclev10029942m.g, Ciclev10025216m.g, Ciclev10026115m.g, Ciclev10008979m.g, Ciclev10010625m.g, Ciclev10017450m.g, Ciclev10014869m.g, Ciclev10013147m.g, Ciclev10010765m.g, Ciclev10028465m.g, Ciclev10013723m.g, Ciclev10003819m.g, Ciclev10000027m.g, Ciclev10017410m.g, Ciclev10025341m.g, Ciclev10016520m.g, Ciclev10004660m.g, Ciclev10013390m.g, Ciclev10015986m.g,
Ciclev10011133m.g, Ciclev10025130m.g, Ciclev10017699m.g, Ciclev10033869m.g, Ciclev10017161m.g, Ciclev10014947m.g, Ciclev10013015m.g, Ciclev10016114m.g, Ciclev10030702m.g, Ciclev10026754m.g, Ciclev10000783m.g, Ciclev10027597m.g, Ciclev10018599m.g, Ciclev10021586m.g, Ciclev10002066m.g, Ciclev10001622m.g, Ciclev10017529m.g, Ciclev10001147m.g, Ciclev10032192m.g, Ciclev10032572m.g, Ciclev10022623m.g, Ciclev10017543m.g, Ciclev10018939m.g, Ciclev10008875m.g, Ciclev10027128m.g,
Ciclev10006850m.g, Ciclev10030950m.g, Ciclev10027018m.g, Ciclev10022675m.g, Ciclev10009507m.g, Ciclev10016457m.g, Ciclev10027802m.g, Ciclev10006007m.g, Ciclev10014426m.g, Ciclev10019034m.g, Ciclev10018812m.g, Ciclev10019856m.g, Ciclev10026961m.g, Ciclev10004114m.g, Ciclev10026956m.g, Ciclev10012929m.g, Ciclev10004948m.g, Ciclev10014700m.g, Ciclev10023002m.g, Ciclev10023930m.g, Ciclev10029511m.g, Ciclev10019343m.g, Ciclev10017630m.g, Ciclev10019041m.g, Ciclev10010303m.g,
Ciclev10014955m.g, Ciclev10005071m.g, Ciclev10001709m.g, Ciclev10030661m.g, Ciclev10009548m.g, Ciclev10019564m.g, Ciclev10033117m.g, Ciclev10025300m.g, Ciclev10009663m.g, Ciclev10019506m.g, Ciclev10025490m.g, Ciclev10023943m.g, Ciclev10015811m.g, Ciclev10033273m.g, Ciclev10023112m.g, Ciclev10010479m.g, Ciclev10027768m.g, Ciclev10013815m.g, Ciclev10026918m.g, Ciclev10018165m.g, Ciclev10013292m.g, Ciclev10008210m.g, Ciclev10005736m.g, Ciclev10000327m.g, Ciclev10031412m.g,
Ciclev10008435m.g, Ciclev10020935m.g, Ciclev10003145m.g, Ciclev10027827m.g, Ciclev10006505m.g, Ciclev10003980m.g, Ciclev10007271m.g, Ciclev10010896m.g, Ciclev10007801m.g, Ciclev10014100m.g, Ciclev10003517m.g, Ciclev10010943m.g, Ciclev10006117m.g, Ciclev10022155m.g, Ciclev10012623m.g, Ciclev10029239m.g, Ciclev10028389m.g, Ciclev10009987m.g, Ciclev10022991m.g, Ciclev10030050m.g, Ciclev10018589m.g, Ciclev10006590m.g, Ciclev10022514m.g, Ciclev10017888m.g, Ciclev10003000m.g,
Ciclev10027419m.g, Ciclev10033996m.g, Ciclev10005918m.g, Ciclev10020626m.g, Ciclev10024090m.g, Ciclev10013359m.g, Ciclev10018151m.g, Ciclev10024819m.g, Ciclev10016552m.g, Ciclev10004618m.g, Ciclev10000585m.g, Ciclev10010993m.g, Ciclev10005185m.g, Ciclev10009935m.g, Ciclev10011308m.g, Ciclev10001493m.g, Ciclev10013708m.g, Ciclev10020203m.g, Ciclev10029815m.g, Ciclev10015207m.g, Ciclev10009724m.g, Ciclev10021699m.g, Ciclev10014625m.g, Ciclev10028471m.g, Ciclev10010682m.g,
Ciclev10029988m.g, Ciclev10005631m.g, Ciclev10006056m.g, Ciclev10031509m.g, Ciclev10008977m.g, Ciclev10030791m.g, Ciclev10018770m.g, Ciclev10022030m.g, Ciclev10020878m.g, Ciclev10012548m.g, Ciclev10016392m.g, Ciclev10033423m.g, Ciclev10013792m.g, Ciclev10002972m.g, Ciclev10020565m.g, Ciclev10004034m.g, Ciclev10019636m.g, Ciclev10020460m.g, Ciclev10010312m.g, Ciclev10014658m.g, Ciclev10024856m.g, Ciclev10006184m.g, Ciclev10024370m.g, Ciclev10019368m.g, Ciclev10014603m.g,
Ciclev10016516m.g, Ciclev10004079m.g, Ciclev10000950m.g, Ciclev10031135m.g, Ciclev10001239m.g, Ciclev10004207m.g, Ciclev10020919m.g, Ciclev10011545m.g, Ciclev10012723m.g, Ciclev10031310m.g, Ciclev10016988m.g, Ciclev10026988m.g, Ciclev10029572m.g, Ciclev10005589m.g, Ciclev10024532m.g, Ciclev10020074m.g, Ciclev10014182m.g, Ciclev10033989m.g, Ciclev10031688m.g, Ciclev10007337m.g, Ciclev10019710m.g, Ciclev10005696m.g, Ciclev10011132m.g, Ciclev10028190m.g, Ciclev10026936m.g,
Ciclev10019118m.g, Ciclev10002870m.g, Ciclev10005068m.g, Ciclev10015675m.g, Ciclev10013607m.g, Ciclev10031672m.g, Ciclev10030510m.g, Ciclev10023156m.g, Ciclev10004071m.g, Ciclev10015608m.g, Ciclev10020075m.g, Ciclev10033616m.g, Ciclev10027512m.g, Ciclev10030400m.g, Ciclev10007571m.g, Ciclev10000005m.g, Ciclev10017467m.g, Ciclev10021151m.g, Ciclev10003927m.g, Ciclev10027356m.g, Ciclev10018596m.g, Ciclev10007458m.g, Ciclev10022665m.g, Ciclev10020357m.g, Ciclev10005577m.g,
Ciclev10026011m.g, Ciclev10000162m.g, Ciclev10019137m.g, Ciclev10009702m.g, Ciclev10017233m.g, Ciclev10024637m.g, Ciclev10023653m.g, Ciclev10022137m.g, Ciclev10004550m.g, Ciclev10018680m.g, Ciclev10030407m.g, Ciclev10027274m.g, Ciclev10023948m.g, Ciclev10007535m.g, Ciclev10014617m.g, Ciclev10019124m.g, Ciclev10021454m.g, Ciclev10005318m.g, Ciclev10011000m.g, Ciclev10027101m.g, Ciclev10020967m.g, Ciclev10012973m.g, Ciclev10008229m.g, Ciclev10004971m.g, Ciclev10004204m.g,
Ciclev10022218m.g, Ciclev10031613m.g, Ciclev10005432m.g, Ciclev10017873m.g, Ciclev10017517m.g, Ciclev10026555m.g, Ciclev10007089m.g, Ciclev10005883m.g, Ciclev10027025m.g, Ciclev10029317m.g, Ciclev10033721m.g, Ciclev10010583m.g, Ciclev10017479m.g, Ciclev10006805m.g, Ciclev10005967m.g, Ciclev10022548m.g, Ciclev10026175m.g, Ciclev10027825m.g, Ciclev10029080m.g, Ciclev10030653m.g, Ciclev10023104m.g, Ciclev10017068m.g, Ciclev10027727m.g, Ciclev10023792m.g, Ciclev10027736m.g,
Ciclev10008015m.g, Ciclev10005176m.g, Ciclev10024801m.g, Ciclev10004499m.g, Ciclev10030164m.g, Ciclev10020644m.g, Ciclev10013735m.g, Ciclev10013366m.g, Ciclev10019014m.g, Ciclev10001261m.g, Ciclev10020658m.g, Ciclev10009361m.g, Ciclev10031192m.g, Ciclev10028591m.g, Ciclev10018883m.g, Ciclev10029847m.g, Ciclev10015448m.g, Ciclev10007784m.g, Ciclev10020078m.g, Ciclev10011098m.g, Ciclev10032309m.g, Ciclev10021732m.g, Ciclev10001514m.g, Ciclev10020610m.g, Ciclev10017589m.g,
Ciclev10011223m.g, Ciclev10024839m.g, Ciclev10021443m.g, Ciclev10029509m.g, Ciclev10003614m.g, Ciclev10004227m.g, Ciclev10011294m.g, Ciclev10017089m.g, Ciclev10000795m.g, Ciclev10021704m.g, Ciclev10019033m.g, Ciclev10018593m.g, Ciclev10003341m.g, Ciclev10020014m.g, Ciclev10001980m.g, Ciclev10011653m.g, Ciclev10025993m.g, Ciclev10026644m.g, Ciclev10002655m.g, Ciclev10030657m.g, Ciclev10010544m.g, Ciclev10022740m.g, Ciclev10002822m.g, Ciclev10017208m.g, Ciclev10011082m.g,
Ciclev10019957m.g, Ciclev10019282m.g, Ciclev10019447m.g, Ciclev10017226m.g, Ciclev10023101m.g, Ciclev10006306m.g, Ciclev10013823m.g, Ciclev10018744m.g, Ciclev10010012m.g, Ciclev10020291m.g, Ciclev10021117m.g, Ciclev10015826m.g, Ciclev10024767m.g, Ciclev10031758m.g, Ciclev10028762m.g, Ciclev10029343m.g, Ciclev10032366m.g, Ciclev10023961m.g, Ciclev10000059m.g, Ciclev10033774m.g, Ciclev10000121m.g, Ciclev10027763m.g, Ciclev10005073m.g, Ciclev10011486m.g, Ciclev10031051m.g,
Ciclev10019229m.g, Ciclev10029973m.g, Ciclev10015966m.g, Ciclev10009915m.g, Ciclev10000109m.g, Ciclev10025635m.g, Ciclev10023652m.g, Ciclev10004390m.g, Ciclev10025236m.g, Ciclev10029374m.g, Ciclev10028916m.g, Ciclev10018452m.g, Ciclev10005615m.g, Ciclev10024678m.g, Ciclev10024739m.g, Ciclev10014224m.g, Ciclev10012953m.g, Ciclev10025688m.g, Ciclev10014230m.g, Ciclev10026270m.g, Ciclev10012525m.g, Ciclev10027719m.g, Ciclev10028986m.g, Ciclev10016810m.g, Ciclev10032900m.g,
Ciclev10023873m.g, Ciclev10030594m.g, Ciclev10003248m.g, Ciclev10030304m.g, Ciclev10005250m.g, Ciclev10023625m.g, Ciclev10030893m.g, Ciclev10031608m.g, Ciclev10008348m.g, Ciclev10028642m.g, Ciclev10028565m.g, Ciclev10026471m.g, Ciclev10033091m.g, Ciclev10030246m.g, Ciclev10013593m.g, Ciclev10015290m.g, Ciclev10024497m.g, Ciclev10021726m.g, Ciclev10021043m.g, Ciclev10023160m.g, Ciclev10010119m.g, Ciclev10003811m.g, Ciclev10004090m.g, Ciclev10005986m.g, Ciclev10027148m.g,
Ciclev10027942m.g, Ciclev10014510m.g, Ciclev10013926m.g, Ciclev10020959m.g, Ciclev10004234m.g, Ciclev10020284m.g, Ciclev10013118m.g, Ciclev10008149m.g, Ciclev10030470m.g, Ciclev10016474m.g, Ciclev10018306m.g, Ciclev10016452m.g, Ciclev10029786m.g, Ciclev10019625m.g, Ciclev10001894m.g, Ciclev10016309m.g, Ciclev10003975m.g, Ciclev10010185m.g, Ciclev10021713m.g, Ciclev10002132m.g, Ciclev10025451m.g, Ciclev10018391m.g, Ciclev10026893m.g, Ciclev10007334m.g, Ciclev10010723m.g,
Ciclev10015212m.g, Ciclev10025673m.g, Ciclev10006353m.g, Ciclev10009550m.g, Ciclev10016057m.g, Ciclev10004367m.g, Ciclev10022781m.g, Ciclev10006572m.g, Ciclev10002768m.g, Ciclev10000324m.g, Ciclev10014812m.g, Ciclev10020909m.g, Ciclev10006753m.g, Ciclev10003581m.g, Ciclev10023048m.g, Ciclev10017341m.g, Ciclev10008432m.g, Ciclev10030044m.g, Ciclev10016372m.g, Ciclev10009205m.g, Ciclev10023140m.g, Ciclev10013918m.g, Ciclev10032689m.g, Ciclev10014235m.g, Ciclev10011109m.g,
Ciclev10018362m.g, Ciclev10028211m.g, Ciclev10034009m.g, Ciclev10023552m.g, Ciclev10032131m.g, Ciclev10015165m.g, Ciclev10017490m.g, Ciclev10007181m.g, Ciclev10005529m.g, Ciclev10010934m.g, Ciclev10015160m.g, Ciclev10012748m.g, Ciclev10028504m.g, Ciclev10026842m.g, Ciclev10015361m.g, Ciclev10018162m.g, Ciclev10000810m.g, Ciclev10004124m.g, Ciclev10014977m.g, Ciclev10008030m.g, Ciclev10033905m.g, Ciclev10031208m.g, Ciclev10016601m.g, Ciclev10031641m.g, Ciclev10032807m.g,
Ciclev10022315m.g, Ciclev10023907m.g, Ciclev10033818m.g, Ciclev10032651m.g, Ciclev10015116m.g, Ciclev10014003m.g, Ciclev10012217m.g, Ciclev10007017m.g, Ciclev10018667m.g, Ciclev10024059m.g, Ciclev10029451m.g, Ciclev10029217m.g, Ciclev10021437m.g, Ciclev10028602m.g, Ciclev10024618m.g, Ciclev10017486m.g, Ciclev10007937m.g, Ciclev10009222m.g, Ciclev10025364m.g, Ciclev10008409m.g, Ciclev10024454m.g, Ciclev10033156m.g, Ciclev10025944m.g, Ciclev10016094m.g, Ciclev10005943m.g,
Ciclev10020156m.g, Ciclev10031516m.g, Ciclev10001852m.g, Ciclev10004142m.g, Ciclev10022855m.g, Ciclev10019048m.g, Ciclev10024508m.g, Ciclev10010564m.g, Ciclev10013320m.g, Ciclev10031723m.g, Ciclev10023719m.g, Ciclev10007057m.g, Ciclev10016556m.g, Ciclev10013482m.g, Ciclev10020561m.g, Ciclev10032620m.g, Ciclev10032343m.g, Ciclev10000643m.g, Ciclev10031853m.g, Ciclev10007139m.g, Ciclev10022339m.g, Ciclev10013902m.g, Ciclev10027581m.g, Ciclev10004293m.g, Ciclev10026975m.g,
Ciclev10015028m.g, Ciclev10008284m.g, Ciclev10013824m.g, Ciclev10010579m.g, Ciclev10027732m.g, Ciclev10030537m.g, Ciclev10020278m.g, Ciclev10016179m.g, Ciclev10018224m.g, Ciclev10004539m.g, Ciclev10009892m.g, Ciclev10007952m.g, Ciclev10020067m.g, Ciclev10030227m.g, Ciclev10025016m.g, Ciclev10007018m.g, Ciclev10016771m.g, Ciclev10004298m.g, Ciclev10014237m.g, Ciclev10027528m.g, Ciclev10010259m.g, Ciclev10021733m.g, Ciclev10000790m.g, Ciclev10013825m.g, Ciclev10008993m.g,
Ciclev10001756m.g, Ciclev10025051m.g, Ciclev10024414m.g, Ciclev10020922m.g, Ciclev10022517m.g, Ciclev10029538m.g, Ciclev10001735m.g, Ciclev10024809m.g, Ciclev10025375m.g, Ciclev10031692m.g, Ciclev10023974m.g, Ciclev10024795m.g, Ciclev10033364m.g, Ciclev10027682m.g, Ciclev10008468m.g, Ciclev10023058m.g, Ciclev10005690m.g, Ciclev10010779m.g, Ciclev10001625m.g, Ciclev10026946m.g, Ciclev10020296m.g, Ciclev10012381m.g, Ciclev10016019m.g, Ciclev10032484m.g, Ciclev10004128m.g,
Ciclev10008501m.g, Ciclev10007997m.g, Ciclev10018514m.g, Ciclev10031991m.g, Ciclev10025625m.g, Ciclev10003496m.g, Ciclev10003695m.g, Ciclev10005466m.g, Ciclev10007950m.g, Ciclev10025682m.g, Ciclev10033298m.g, Ciclev10011597m.g, Ciclev10022025m.g, Ciclev10003599m.g, Ciclev10004436m.g, Ciclev10013195m.g, Ciclev10010710m.g, Ciclev10000597m.g, Ciclev10003766m.g, Ciclev10022077m.g, Ciclev10021141m.g, Ciclev10015916m.g, Ciclev10018953m.g, Ciclev10001989m.g, Ciclev10023082m.g,
Ciclev10014495m.g, Ciclev10013835m.g, Ciclev10010290m.g, Ciclev10006940m.g, Ciclev10020605m.g, Ciclev10012931m.g, Ciclev10023785m.g, Ciclev10031955m.g, Ciclev10028435m.g, Ciclev10004874m.g, Ciclev10024441m.g, Ciclev10032492m.g, Ciclev10008150m.g, Ciclev10017531m.g, Ciclev10011377m.g, Ciclev10008044m.g, Ciclev10004174m.g, Ciclev10003338m.g, Ciclev10000029m.g, Ciclev10031182m.g, Ciclev10001426m.g, Ciclev10011040m.g, Ciclev10016942m.g, Ciclev10003869m.g, Ciclev10020607m.g,
Ciclev10033468m.g, Ciclev10032232m.g, Ciclev10022693m.g, Ciclev10020147m.g, Ciclev10014762m.g, Ciclev10023281m.g, Ciclev10006013m.g, Ciclev10031170m.g, Ciclev10014282m.g, Ciclev10027239m.g, Ciclev10028050m.g, Ciclev10033653m.g, Ciclev10010123m.g, Ciclev10027264m.g, Ciclev10009972m.g, Ciclev10028046m.g, Ciclev10032611m.g, Ciclev10023789m.g, Ciclev10025374m.g, Ciclev10031543m.g, Ciclev10004177m.g, Ciclev10022875m.g, Ciclev10021009m.g, Ciclev10000547m.g, Ciclev10026481m.g,
Ciclev10024571m.g, Ciclev10031384m.g, Ciclev10008581m.g, Ciclev10030154m.g, Ciclev10023290m.g, Ciclev10027226m.g, Ciclev10028941m.g, Ciclev10000591m.g, Ciclev10012305m.g, Ciclev10011931m.g, Ciclev10005239m.g, Ciclev10026222m.g, Ciclev10014172m.g, Ciclev10033698m.g, Ciclev10012901m.g, Ciclev10024806m.g, Ciclev10019168m.g, Ciclev10018082m.g, Ciclev10023823m.g, Ciclev10032302m.g, Ciclev10014296m.g, Ciclev10009426m.g, Ciclev10003498m.g, Ciclev10014339m.g, Ciclev10020807m.g,
Ciclev10012485m.g, Ciclev10031619m.g, Ciclev10029385m.g, Ciclev10015133m.g, Ciclev10012044m.g, Ciclev10004963m.g, Ciclev10014280m.g, Ciclev10028883m.g, Ciclev10032797m.g, Ciclev10030492m.g, Ciclev10033689m.g, Ciclev10002493m.g, Ciclev10012063m.g, Ciclev10019478m.g, Ciclev10031611m.g, Ciclev10033967m.g, Ciclev10002928m.g, Ciclev10018556m.g, Ciclev10000345m.g, Ciclev10017627m.g, Ciclev10005120m.g, Ciclev10006343m.g, Ciclev10016385m.g, Ciclev10030608m.g, Ciclev10024381m.g
